Quinolate metabolism in Thamnophis sirtalis

Class: Secondary metabolite metabolism. Proteins placed by automatic annotation (unreviewed entries).

Member: aminocarboxymuconate-semialdehyde decarboxylase (EC 4.1.1.45). Genes: ACMSD (A0A6I9X860)
  (2Z,4Z)-2-amino-3-carboxymuconate 6-semialdehyde + H(+) = 2-aminomuconate 6-semialdehyde + CO2 [RHEA:16557]
